Photosynthesis > photophosphorylation > photosystem II > photosynthetic acclimation > acclimation factor activities > acclimation factor (APE)
Cucumis sativus L., MapMan bin assignment (PLAZA 5.0)

Identifier: 1.1.1.5.5.2
Parent bin: Photosynthesis > photophosphorylation > photosystem II > photosynthetic acclimation > acclimation factor activities

Genes assigned to this bin (1):
- CsaV3_5G039130
